L-homocysteine biosynthesis in Rhodovulum imhoffii

Class: Amino-acid biosynthesis. Proteins placed by automatic annotation (unreviewed entries).

Sub-pathway: L-homocysteine from S-adenosyl-L-homocysteine
Step 1 of 1: adenosylhomocysteinase (EC 3.13.2.1). Genes: ahcY (C8N32_10423, A0A2T5BTX1)
  S-adenosyl-L-homocysteine + H2O = L-homocysteine + adenosine [RHEA:21708]
